L-tryptophan biosynthesis in Lachancea mirantina

Class: Amino-acid biosynthesis. Proteins placed by automatic annotation (unreviewed entries).

Sub-pathway: L-tryptophan from chorismate
Step 3 of 5: phosphoribosylanthranilate isomerase (EC 5.3.1.24). Genes: LAMI_0C07338G (A0A1G4J463)
  N-(5-phospho-beta-D-ribosyl)anthranilate = 1-(2-carboxyphenylamino)-1-deoxy-D-ribulose 5-phosphate [RHEA:21540]
Step 4 of 5: indole-3-glycerol-phosphate synthase (EC 4.1.1.48); anthranilate synthase (EC 4.1.3.27). Genes: LAMI_0A08592G (A0A1G4IRC7)
  1-(2-carboxyphenylamino)-1-deoxy-D-ribulose 5-phosphate + H(+) = (1S,2R)-1-C-(indol-3-yl)glycerol 3-phosphate + CO2 + H2O [RHEA:23476]
  chorismate + L-glutamine = anthranilate + pyruvate + L-glutamate + H(+) [RHEA:21732]
Step 5 of 5: tryptophan synthase (EC 4.2.1.20). Genes: LAMI_0D06700G (A0A1G4JBW3)
  (1S,2R)-1-C-(indol-3-yl)glycerol 3-phosphate + L-serine = D-glyceraldehyde 3-phosphate + L-tryptophan + H2O [RHEA:10532]

Not placed at a step:
Other members. Genes: LAMI_0D12354G (A0A1G4JGF7)
